Pathway: Lipoic acid metabolism - Burkholderia semiarida
KEGG pathway bser00785
Organism: Burkholderia semiarida (Prokaryotes > Bacteria > Betaproteobacteria > Burkholderia)
Genes are placed on KEGG's reference pathway by orthology. The organism may not use every step.
Only part of this genome's gene assignments is listed here.
Class: Metabolism > Metabolism of cofactors and vitamins

[Pyruvate oxidation, pyruvate => acetyl-CoA (module M00307, complete in this genome)]
1) Pyruvate + Thiamin diphosphate => 2-(alpha-Hydroxyethyl)thiamine diphosphate. Pyruvate + Thiamin diphosphate <=> 2-(alpha-Hydroxyethyl)thiamine diphosphate + CO2 (R00014, EC 1.2.4.1). Catalysed by pyruvate dehydrogenase E1 component: aceE (R0290_10920), mdeB (R0290_29200).
2) 2-(alpha-Hydroxyethyl)thiamine diphosphate + Enzyme N6-(lipoyl)lysine <=> [Dihydrolipoyllysine-residue acetyltransferase] S-acetyldihydrolipoyllysine + Thiamin diphosphate (R03270, EC 1.2.4.1). Catalysed by pyruvate dehydrogenase E1 component: aceE, mdeB.
3) [Dihydrolipoyllysine-residue acetyltransferase] S-acetyldihydrolipoyllysine => Acetyl-CoA + Enzyme N6-(dihydrolipoyl)lysine. Acetyl-CoA + Enzyme N6-(dihydrolipoyl)lysine <=> CoA + [Dihydrolipoyllysine-residue acetyltransferase] S-acetyldihydrolipoyllysine (R02569, EC 2.3.1.12). Catalysed by pyruvate dehydrogenase E2 component (dihydrolipoyllysine-residue acetyltransferase): R0290_09250.
  Alternative to steps 1-3: Pyruvate => Acetyl-CoA. Pyruvate + CoA + NAD+ <=> Acetyl-CoA + CO2 + NADH + H+ (R00209, EC 1.2.1.104). Catalysed by pyruvate dehydrogenase E1 component: aceE, mdeB; dihydrolipoyl dehydrogenase: lpdA (R0290_06040), lpdA (R0290_07375), lpdA (R0290_10910); pyruvate dehydrogenase E2 component (dihydrolipoyllysine-residue acetyltransferase): R0290_09250.
4) Enzyme N6-(dihydrolipoyl)lysine <=> Enzyme N6-(lipoyl)lysine. Enzyme N6-(dihydrolipoyl)lysine + NAD+ <=> Enzyme N6-(lipoyl)lysine + NADH + H+ (R07618, EC 1.8.1.4). Catalysed by dihydrolipoyl dehydrogenase: lpdA.

[Lipoic acid biosynthesis, plants and bacteria, octanoyl-ACP => dihydrolipoyl-E2/H (module M00881, complete in this genome)]
1) Octanoyl-[acp] => [Lipoyl-carrier protein E2]-N6-octanoyl-L-lysine. Octanoyl-[acp] + Lipoyl-carrier protein E2 <=> [Lipoyl-carrier protein E2]-N6-octanoyl-L-lysine + Acyl-carrier protein (R12427, EC 2.3.1.181). Catalysed by lipoyl(octanoyl) transferase: lipB (R0290_14915).
2) [Lipoyl-carrier protein E2]-N6-octanoyl-L-lysine => Enzyme N6-(dihydrolipoyl)lysine. [Lipoyl-carrier protein E2]-N6-octanoyl-L-lysine + [Fe-S] cluster scaffold protein carrying a [4Fe-4S]2+ cluster + 2 S-Adenosyl-L-methionine + 2 Reduced [2Fe-2S] ferredoxin + 8 H+ <=> Enzyme N6-(dihydrolipoyl)lysine + [Fe-S] cluster scaffold protein + 2 Hydrogen sulfide + 4 Fe2+ + 2 L-Methionine + 2 5'-Deoxyadenosine + 2 Oxidized [2Fe-2S] ferredoxin (R12423, EC 2.8.1.8). Catalysed by lipoyl synthase: lipA (R0290_09245), lipA (R0290_14910).
3) From the substrate of step 1: Octanoyl-[acp] => [Glycine cleavage system H]-N6-octanoyl-L-lysine. Octanoyl-[acp] + Glycine cleavage system H <=> [Glycine cleavage system H]-N6-octanoyl-L-lysine + Acyl-carrier protein (R12428, EC 2.3.1.181). Catalysed by lipoyl(octanoyl) transferase: lipB.
4) [Glycine cleavage system H]-N6-octanoyl-L-lysine => Dihydrolipoylprotein. [Glycine cleavage system H]-N6-octanoyl-L-lysine + [Fe-S] cluster scaffold protein carrying a [4Fe-4S]2+ cluster + 2 S-Adenosyl-L-methionine + 2 Reduced [2Fe-2S] ferredoxin + 8 H+ <=> Dihydrolipoylprotein + [Fe-S] cluster scaffold protein + 2 Hydrogen sulfide + 4 Fe2+ + 2 L-Methionine + 2 5'-Deoxyadenosine + 2 Oxidized [2Fe-2S] ferredoxin (R12424, EC 2.8.1.8). Catalysed by lipoyl synthase: lipA.

[Glycine cleavage system (module M00621, complete in this genome)]
1) Glycine + Lipoylprotein <=> [Protein]-S8-aminomethyldihydrolipoyllysine + CO2 (R03425, EC 1.4.4.2). Catalysed by glycine cleavage system P protein (glycine dehydrogenase): gcvP (R0290_01895).
2) [Protein]-S8-aminomethyldihydrolipoyllysine + Tetrahydrofolate <=> Dihydrolipoylprotein + 5,10-Methylenetetrahydrofolate + Ammonia (R04125, EC 2.1.2.10). Catalysed by glycine cleavage system T protein (aminomethyltransferase): gcvT (R0290_01885).
3) Dihydrolipoylprotein <=> Lipoylprotein. Dihydrolipoylprotein + NAD+ <=> Lipoylprotein + NADH + H+ (R03815, EC 1.8.1.4). Catalysed by dihydrolipoyl dehydrogenase: lpdA.
4) From the substrate of step 2: Glycine + Tetrahydrofolate => Ammonia + 5,10-Methylenetetrahydrofolate. Glycine + Tetrahydrofolate + NAD+ <=> 5,10-Methylenetetrahydrofolate + Ammonia + CO2 + NADH + H+ (R01221, EC 1.4.1.27). Catalysed by glycine cleavage system P protein (glycine dehydrogenase): gcvP; dihydrolipoyl dehydrogenase: lpdA; glycine cleavage system T protein (aminomethyltransferase): gcvT; glycine cleavage system H protein: gcvH (R0290_01890).

[Further reactions]
  [Dihydrolipoyllysine-residue succinyltransferase] S-glutaryldihydrolipoyllysine => Enzyme N6-(dihydrolipoyl)lysine + Glutaryl-CoA. Glutaryl-CoA + Enzyme N6-(dihydrolipoyl)lysine <=> CoA + [Dihydrolipoyllysine-residue succinyltransferase] S-glutaryldihydrolipoyllysine (R02571, EC 2.3.1.61). Catalysed by 2-oxoglutarate dehydrogenase E2 component (dihydrolipoamide succinyltransferase): odhB (R0290_07370).
  [Dihydrolipoyllysine-residue succinyltransferase] S-succinyldihydrolipoyllysine => Succinyl-CoA + Enzyme N6-(dihydrolipoyl)lysine. Succinyl-CoA + Enzyme N6-(dihydrolipoyl)lysine <=> CoA + [Dihydrolipoyllysine-residue succinyltransferase] S-succinyldihydrolipoyllysine (R02570, EC 2.3.1.61). Catalysed by 2-oxoglutarate dehydrogenase E2 component (dihydrolipoamide succinyltransferase): odhB.

[Modules complete in this genome]
  Glycine cleavage system (M00621)
  Pyruvate oxidation, pyruvate => acetyl-CoA (M00307)
  Lipoic acid biosynthesis, plants and bacteria, octanoyl-ACP => dihydrolipoyl-E2/H (M00881)
